One subsystem of EMBL GEMs Pantoea ananatis LMG 20103, a genome-scale metabolic model of Pantoea ananatis LMG 20103: 3 reactions and 1 gene.
The model file names no subsystems; reactions are grouped by the subsystem or pathway that their identifiers have in BiGG, VMH, KEGG or MetaCyc, so a group may be only a fragment of its pathway.

1. Fatty acid  CoA ligase  hexadecanoate, EC 6.2.1.3
   ATP + Coenzyme A + Hexadecanoate (n-C16:0) → AMP + Palmitoyl-CoA (n-C16:0CoA) + Diphosphate  (cytosol)
   Genes: WP_013026148.1

2. Fatty acid  CoA ligase  hexadecenoate
   ATP + Coenzyme A + Hexadecenoate (n-C16:1) → AMP + Hexadecenoyl-CoA (n-C16:1CoA) + Diphosphate  (cytosol)
   Genes: WP_013026148.1

3. Fatty acid  CoA ligase  octadecenoate
   ATP + Coenzyme A + Octadecenoate (n-C18:1) → AMP + Octadecenoyl-CoA (n-C18:1CoA) + Diphosphate  (cytosol)
   Genes: WP_013026148.1

Subsystem: Fatty acid activation